Organism: Natronococcus occultus SP4. Proteins placed by automatic annotation (unreviewed entries).

Member: ethanolamine ammonia-lyase (EC 4.3.1.7). Genes: eutC (Natoc_0230, L0JSW3), eutB (Natoc_0229, L0JTM3)
  ethanolamine = acetaldehyde + NH4(+) [RHEA:15313]

Pathway: ethanolamine degradation (amine and polyamine degradation) in Natronococcus occultus SP4.
